Urea degradation in Aspergillus campestris IBT 28561

Class: Nitrogen metabolism. Proteins placed by automatic annotation (unreviewed entries).

Sub-pathway: CO(2) and NH(3) from urea (urease route)
Step 1 of 1: urease (EC 3.5.1.5). Genes: P168DRAFT_290468 (A0A2I1D3D9)
  urea + 2 H2O + H(+) = hydrogencarbonate + 2 NH4(+) [RHEA:20557]
